Glycolysis / Gluconeogenesis in Mycobacterium lentiflavum CSUR P1491
Subsystem of EMBL GEMs Mycobacterium lentiflavum CSUR P1491, a genome-scale metabolic model of Mycobacterium lentiflavum CSUR P1491. It holds 23 reactions and 34 genes.
The model file names no subsystems; reactions are grouped by the subsystem or pathway that their identifiers have in BiGG, VMH, KEGG or MetaCyc, so a group may be only a fragment of its pathway.

- Ethanol + NADP+ <-> Acetaldehyde + H+ + NADPH in the cytosol. Alcohol dehydrogenase (ethanol, NADP) (EC 1.1.1.1, 1.1.1.184, 1.1.1.2), encoded by WP_090600831.1 or WP_090602318.1 or WP_090602427.1.
- D-Glycerate 2-phosphate <-> H2O + Phosphoenolpyruvate in the cytosol. Enolase (EC 4.2.1.11), encoded by WP_090605861.1.
- ADP + H+ + Phosphoenolpyruvate -> ATP + Pyruvate in the cytosol. Pyruvate kinase (EC 2.7.1.40), encoded by WP_090608901.1.
- L-Lactate + NAD+ <-> H+ + NADH + Pyruvate in the cytosol. L-lactate dehydrogenase (EC 1.1.1.27), encoded by WP_090600376.1.
- CoA + NAD+ + Pyruvate -> Acetyl-CoA + CO2 + NADH in the cytosol. Pyruvate dehydrogenase (EC 2.3.1.12), encoded by WP_090602905.1 and WP_090602908.1 and WP_090602909.1 and WP_090609630.1.
- ATP + H2O + Pyruvate -> AMP + 2 H+ + Phosphoenolpyruvate + Phosphate in the cytosol. Phosphoenolpyruvate synthase (EC 2.7.9.2), encoded by WP_090603011.1 or WP_090604374.1 or WP_090604415.1.
- NAD+ + Dihydrolipolprotein -> H+ + NADH + Lipoylprotein in the cytosol. Glycine-cleavage complex (EC 1.8.1.4), encoded by WP_090609630.1.
- ATP + D-Glucose -> ADP + D-Glucose 6-phosphate + H+ in the cytosol. Hexokinase (D-glucose:ATP) (EC 2.7.1.2), encoded by WP_090608467.1.
- D-Glucose 6-phosphate <-> D-Fructose 6-phosphate in the cytosol. Glucose-6-phosphate isomerase (EC 5.3.1.9), encoded by WP_090606152.1.
- ATP + D-Fructose 6-phosphate -> ADP + D-Fructose 1,6-bisphosphate + H+ in the cytosol. Phosphofructokinase (EC 2.7.1.11), encoded by WP_090601090.1 and WP_090609110.1.
- D-Fructose 1,6-bisphosphate <-> Dihydroxyacetone phosphate + Glyceraldehyde 3-phosphate in the cytosol. Fructose-bisphosphate aldolase (EC 4.1.2.13), encoded by WP_090598193.1 or WP_090599313.1.
- Dihydroxyacetone phosphate <-> Glyceraldehyde 3-phosphate in the cytosol. Triose-phosphate isomerase (EC 5.3.1.1), encoded by WP_090601570.1.
- Glyceraldehyde 3-phosphate + NAD+ + Phosphate <-> 3-Phospho-D-glyceroyl phosphate + H+ + NADH in the cytosol. Glyceraldehyde-3-phosphate dehydrogenase (EC 1.2.1.59), encoded by WP_090601568.1.
- 3-Phospho-D-glycerate + ATP <-> 3-Phospho-D-glyceroyl phosphate + ADP in the cytosol. Phosphoglycerate kinase (EC 2.7.2.3), encoded by WP_090601569.1.
- D-Fructose 1,6-bisphosphate + H2O -> D-Fructose 6-phosphate + Phosphate in the cytosol. Fructose-bisphosphatase (EC 3.1.3.11), encoded by WP_090600890.1 or WP_090608132.1 or WP_090609551.1.
- GTP + Oxaloacetate -> CO2 + GDP + Phosphoenolpyruvate in the cytosol. PEPCK re (EC 4.1.1.32), encoded by WP_090598684.1.
- D-Glycerate 2-phosphate <-> 3-Phospho-D-glycerate in the cytosol. Phosphoglycerate mutase (EC 5.4.2.12), encoded by WP_090598373.1 or WP_090599788.1 or WP_090607823.1.
- Glycogen -> Branching glycogen in the cytosol. 1,4-alpha-glucan branching enzyme (glycogen -> bglycogen) (EC 2.4.1.18), encoded by WP_090605079.1.
- Branching glycogen + Phosphate -> D-Glucose 1-phosphate in the cytosol. Glycogen phosphorylase (EC 2.4.1.1), encoded by WP_090600987.1.
- ATP + D-Glucose 1-phosphate + H+ -> ADPglucose + Diphosphate in the cytosol. Glucose-1-phosphate adenylyltransferase (EC 2.7.7.27), encoded by WP_090605428.1.
- ADPglucose -> ADP + Glycogen + H+ in the cytosol. Glycogen synthase (ADPGlc) (EC 2.4.1.21), no gene assigned.
- Glycogen + Phosphate -> D-Glucose 1-phosphate in the cytosol. Glycogen phosphorylase, encoded by WP_090600987.1 or WP_090605073.1 or WP_090605079.1.
- Branching glycogen -> Glycogen in the cytosol. Glycogen debranching enzyme (bglycogen -> glycogen) (EC 2.4.1.18), encoded by WP_090608544.1.